Proline biosynthesis in Planctomyces SH-PL14

Genome GCF_001610835.1 (Planctomycetota); 3 of 4 orthologous groups present.

- ProB, Glutamate 5-kinase (COG0263; EC 2.7.2.11): VT03_RS12775 (WP_075093330.1, 376 aa)
  L-glutamate + ATP = L-glutamyl 5-phosphate + ADP
- ProA, Gamma-glutamyl phosphate reductase (COG0014; EC 1.2.1.41): VT03_RS00640 (WP_075091188.1, 419 aa)
  L-glutamate 5-semialdehyde + phosphate + NADP(+) = L-glutamyl 5-phosphate + NADPH + H(+)
- ProC, Pyrroline-5-carboxylate reductase (COG0345; EC 1.5.1.2): VT03_RS12625 (WP_075093303.1, 267 aa)
  (1) L-proline + NAD(+) = (S)-1-pyrroline-5-carboxylate + NADH + 2 H(+). (2) L-proline + NADP(+) = (S)-1-pyrroline-5-carboxylate + NADPH + 2 H(+)
Not found in this genome: OCDMu (COG2423)
